Glutathione biosynthesis in Zosterops lateralis melanops

Class: Sulfur metabolism. Proteins placed by automatic annotation (unreviewed entries).

Sub-pathway: glutathione from L-cysteine and L-glutamate
Step 1 of 2: glutamate--cysteine ligase (EC 6.3.2.2). Genes: ENSZLMG00000004367.1 (A0A8D2P0L3)
  L-cysteine + L-glutamate + ATP = gamma-L-glutamyl-L-cysteine + ADP + phosphate + H(+) [RHEA:13285]
Step 2 of 2: glutathione synthase (EC 6.3.2.3). Genes: ENSZLMG00000003864.1 (A0A8D2NVP6)
  gamma-L-glutamyl-L-cysteine + glycine + ATP = glutathione + ADP + phosphate + H(+) [RHEA:13557]
  gamma-L-glutamyl-(2S)-2-aminobutanoate + glycine + ATP = ophthalmate + ADP + phosphate + H(+) [RHEA:72075]

Not placed at a step:
Other members. Genes: ENSZLMG00000009882.1 (A0A8D2PLI3)
